Organism: Physcomitrium patens
Source: MapMan bin assignment (MapMan store resource 542)

Genes assigned to this bin (4):
pp3c2_570v3.1, pp3c1_40630v3.1, pp3c14_24180v3.1, pp3c17_23280v3.1

MapMan bin: Vesicle trafficking > endocytic trafficking > ESCRT-mediated sorting > ESCRT-I complex > component VPS37
Identifier: 22.3.1.1.3
Parent bin: Vesicle trafficking > endocytic trafficking > ESCRT-mediated sorting > ESCRT-I complex
